Tricarboxylic acid cycle in Dyella marensis

Class: Carbohydrate metabolism. Proteins placed by automatic annotation (unreviewed entries).

Sub-pathway: isocitrate from oxaloacetate
Step 1 of 2: citrate synthase (unknown stereospecificity) (EC 2.3.3.16); citrate (Si)-synthase (EC 2.3.3.1). Genes: SAMN02799615_02832 (A0A1I2GYT6)
  oxaloacetate + acetyl-CoA + H2O = citrate + CoA + H(+) [RHEA:16845]
Step 1 of 2: citrate synthase (unknown stereospecificity) (EC 2.3.3.16); citrate (Si)-synthase (EC 2.3.3.1); 2-methylcitrate synthase (EC 2.3.3.5). Genes: SAMN02799615_01746 (A0A1I2DNI3)
  oxaloacetate + acetyl-CoA + H2O = citrate + CoA + H(+) [RHEA:16845]
  propanoyl-CoA + oxaloacetate + H2O = (2S,3S)-2-methylcitrate + CoA + H(+) [RHEA:23780]
Step 2 of 2: aconitate hydratase (EC 4.2.1.3). Genes: SAMN02799615_00938 (A0A1I2A6E6)
  citrate = D-threo-isocitrate [RHEA:10336]
Step 2 of 2: aconitate hydratase (EC 4.2.1.3); 2-methylisocitrate dehydratase (EC 4.2.1.99). Genes: SAMN02799615_00937 (A0A1I2A992)
  citrate = D-threo-isocitrate [RHEA:10336]
  (2S,3R)-3-hydroxybutane-1,2,3-tricarboxylate = 2-methyl-cis-aconitate + H2O [RHEA:17941]

Sub-pathway: succinate from succinyl-CoA (ligase route)
Step 1 of 1: succinate--CoA ligase (ADP-forming) (EC 6.2.1.5); succinate--CoA ligase (GDP-forming) (EC 6.2.1.4). Genes: sucC (SAMN02799615_02199, A0A1I2F9I9), sucD (SAMN02799615_02200, A0A1I2FAF6)
  succinate + ATP + CoA = succinyl-CoA + ADP + phosphate [RHEA:17661]
  GTP + succinate + CoA = succinyl-CoA + GDP + phosphate [RHEA:22120]

Sub-pathway: fumarate from succinate (eukaryal route)
Step 1 of 1: succinate dehydrogenase (EC 1.3.5.1). Genes: SAMN02799615_00475 (A0A1I1Y3T8)
  a quinone + succinate = fumarate + a quinol [RHEA:40523]

Sub-pathway: (S)-malate from fumarate
Step 1 of 1: fumarate hydratase (EC 4.2.1.2). Genes: fumC (SAMN02799615_00379, A0A1I1XU16)
  (S)-malate = fumarate + H2O [RHEA:12460]

Not placed at a step:
Other members. Genes: SAMN02799615_00476 (A0A1I1Y3D7)
